Organism: Ruminiclostridium cellulolyticum H10, genome GCF_000022065.1 (Clostridia); 7 of 12 orthologous groups of one pathway present.

- AtpA, FoF1-type ATP synthase, alpha subunit (COG0056; EC 7.1.2.2): CCEL_RS01350 (WP_174258513.1, 502 aa)
  ATP + H2O + 4 H(+)(in) = ADP + phosphate + 5 H(+)(out)
- AtpD, FoF1-type ATP synthase, beta subunit (COG0055; EC 7.1.2.2): CCEL_RS01360 (WP_012634724.1, 465 aa)
  ATP + H2O + 4 H(+)(in) = ADP + phosphate + 5 H(+)(out)
- AtpG, FoF1-type ATP synthase, gamma subunit (COG0224; EC 7.1.2.2): CCEL_RS01355 (WP_012634723.1, 294 aa)
  ATP + H2O + 4 H(+)(in) = ADP + phosphate + 5 H(+)(out)
- AtpH, FoF1-type ATP synthase, delta subunit (COG0712; EC 7.1.2.2): CCEL_RS01345 (WP_012634721.1, 175 aa)
  ATP + H2O + 4 H(+)(in) = ADP + phosphate + 5 H(+)(out)
- AtpC, FoF1-type ATP synthase, epsilon subunit (COG0355; EC 7.1.2.2): CCEL_RS01365 (WP_012634725.1, 134 aa)
  ATP + H2O + 4 H(+)(in) = ADP + phosphate + 5 H(+)(out)
- AtpB, FoF1-type ATP synthase, membrane subunit a (COG0356; EC 7.1.2.2): CCEL_RS01330 (WP_012634718.1, 235 aa)
  ATP + H2O + 4 H(+)(in) = ADP + phosphate + 5 H(+)(out)
- AtpF, FoF1-type ATP synthase, membrane subunit b or b' (COG0711; EC 7.1.2.2): CCEL_RS01340 (WP_012634720.1, 161 aa)
  ATP + H2O + 4 H(+)(in) = ADP + phosphate + 5 H(+)(out)
Not found in this genome: AtpE (COG0636), AtpI (COG3312), AtpZ (COG5336), Atp1 (COG5756), AtpR (COG5757)

Pathway or system: FoF1-type ATP synthase.
